Organism: Brassica rapa
Source: PlantRegMap (part 2 of 10)

Genes with the motif in their promoter, continued:
LOC103847518, LOC103833624, LOC103834896, LOC103850067, LOC103851121, LOC103836613, LOC103868439, LOC103837389, LOC103853291, LOC103828590, LOC103844368, LOC103836678, LOC103831255, LOC103830771, LOC103871399, LOC103874386, LOC103846053, LOC103832714, LOC103848893, LOC103864516, LOC103834824, LOC103832545, LOC103845825, LOC103834003, LOC103864787,
LOC103837847, LOC103863432, LOC103866568, LOC103829951, LOC103833195, LOC103847405, LOC103828364, LOC103832447, LOC103859337, LOC103834982, LOC103857303, LOC103855147, LOC103857826, LOC103846915, LOC103836561, LOC103853457, LOC103852561, LOC103837347, LOC103838744, LOC103836555, LOC103828482, TRNAI-GAU, LOC103840805, LOC103854529, LOC103867903,
LOC103847155, LOC103855333, LOC103840406, LOC103845721, LOC103868148, LOC103828813, LOC103874470, LOC103868976, LOC103831035, LOC103852108, LOC103864478, LOC103834621, LOC103871240, LOC103847294, LOC103835167, LOC103850176, LOC103835520, LOC103837114, LOC103852043, LOC103874546, LOC103872576, LOC103864772, LOC103854605, LOC103870532, LOC103872848,
LOC103873483, LOC103836272, LOC103862477, LOC103855692, LOC103836257, LOC103838977, LOC103849557, LOC103860317, LOC103857106, LOC103839523, LOC103872549, LOC103861981, LOC103852207, LOC103867735, LOC103874892, LOC103867084, LOC103845593, LOC103838877, LOC103832974, LOC103830702, LOC103836939, LOC103829072, LOC103828219, LOC103866661, LOC103859574,
LOC103863227, LOC103850949, LOC103841748, LOC103841813, LOC103830282, LOC103831826, LOC103846950, LOC103845524, LOC103833311, LOC103846141, LOC103872453, LOC103841441, LOC103845120, LOC103839047, LOC103832472, LOC103843135, LOC103834038, LOC103869814, LOC103865977, LOC103841925, LOC103874007, LOC103830687, LOC103831296, LOC103853254, LOC103854629,
LOC103865708, LOC103860260, LOC103844707, LOC103855690, LOC103834101, LOC103872933, LOC103869837, LOC103857444, LOC103861212, LOC103834558, LOC103845791, LOC103861307, LOC103850805, LOC103830549, LOC103835913, MIR167A, LOC103865098, LOC103833193, LOC103860664, LOC103832830, LOC103866786, LOC103839347, LOC103874090, LOC103844526, LOC103828366,
LOC103863431, LOC103861106, LOC103845137, LOC103827812, LOC103836372, LOC103866976, LOC103829313, LOC103874680, LOC103843629, LOC103855416, LOC103854211, LOC103874571, LOC103868745, LOC103863607, LOC103850786, LOC103843773, LOC103870091, LOC103872152, LOC103845750, LOC103863942, LOC103832675, LOC103865504, LOC103841212, LOC103864300, LOC103833282,
LOC103854551, LOC103844161, LOC103864795, LOC103836566, LOC103835440, LOC103863933, LOC103871838, LOC103872056, LOC103855479, LOC103863996, LOC103833559, LOC103857341, LOC103836733, LOC103861751, LOC103856481, LOC103855946, LOC103866741, LOC103866426, LOC103866698, LOC103832373, LOC103832953, LOC103844905, LOC103846154, LOC103840362, LOC103856678,
LOC103829523, LOC103864734, LOC103858788, LOC103860440, LOC103843944, LOC103844328, LOC103831506, LOC103860443, LOC103843781, LOC103851886, LOC103854176, LOC103845368, LOC103842192, LOC103851674, LOC103832743, LOC103840067, LOC103874285, LOC103869158, LOC103871402, LOC103854479, LOC103849773, LOC103869216, LOC103855273, LOC103838250, LOC103872230,
LOC103855497, LOC103830196, LOC103841994, LOC103846222, LOC103858091, LOC103844014, LOC103858468, LOC103843578, LOC103853730, LOC103835544, LOC103872168, LOC103863960, LOC103863984, LOC103863140, LOC103842324, LOC103853339, LOC103839229, LOC103862736, LOC103856208, LOC103847527, LOC103829172, LOC103853091, LOC103830695, LOC103870319, LOC103836440,
LOC103838686, LOC103867092, LOC103836424, LOC103856717, LOC103874298, LOC103864543, LOC103837652, LOC103873422, LOC103867082, LOC103836944, MIR171D, LOC103867334, LOC103870427, LOC103848439, LOC103852590, LOC103861153, LOC103854919, LOC103832491, LOC103864538, LOC103852691, LOC103850064, LOC103862815, LOC103850424, LOC103832298, LOC103874436,
LOC103855428, LOC103835798, LOC103829527, LOC103858773, LOC103831964, LOC103846674, LOC103841658, LOC103828969, LOC103842055, LOC103850609, LOC103832804, LOC103867633, LOC103858351, LOC103864285, LOC103836148, LOC103844757, LOC103847166, LOC103864548, LOC103844886, LOC103828218, LOC103850677, LOC103839971, LOC103834637, LOC103833237, LOC103873708,
LOC103849751, LOC103854726, LOC103859420, LOC103847799, LOC103854507, LOC103870336, LOC103858488, LOC103852232, LOC103872977, LOC103853653, LOC103862908, LOC103831299, LOC103868887, LOC103858697, LOC103864089, LOC103834324, LOC103850086, LOC103862318, LOC103857851, LOC103828587, LOC103861743, LOC103838260, LOC103850194, LOC103850539, LOC103834362,
LOC103849797, LOC103842671, LOC103839304, LOC103852693, LOC103874969, LOC103857915, LOC103838798, LOC103829505, LOC103838111, LOC103871253, LOC103832556, LOC103854682, LOC103842813, LOC103871054, LOC103832311, LOC103831927, LOC103848171, LOC103874344, LOC103838594, LOC103844942, LOC103858824, LOC103832166, LOC103839752, LOC103839419, LOC103827682,
LOC103850733, LOC103870931, LOC103850993, LOC103840146, LOC103852323, LOC103848268, LOC103830652, LOC103862513, LOC103835952, LOC103853778, LOC103843142, LOC103865275, LOC103840589, LOC103852415, LOC103827848, LOC103866899, LOC103866714, LOC103850229, LOC103833041, LOC103845037, LOC103856347, LOC103829152, LOC103856131, LOC103861821, LOC103831257,
LOC103863304, LOC103831376, LOC103849026, LOC103859310, LOC103842640, LOC103875151, LOC103873957, LOC103851346, LOC103859342, LOC103862621, LOC103860925, LOC103874658, LOC103837290, LOC103862275, LOC103841698, LOC103849718, LOC103870498, LOC103860731, LOC103861500, LOC103850589, LOC103855877, LOC103846339, LOC103852705, LOC103869138, LOC103859549,
LOC103835303, LOC103862703, LOC103837792, LOC103874695, LOC103846713, LOC103857085, LOC103859246, LOC103845163, LOC103871772, LOC103871601, LOC103848024, LOC103828459, LOC103837952, LOC103837715, LOC103872350, LOC103849918, TRNAA-CGC, LOC103855392, LOC103853570, LOC103835144, LOC103829576, LOC103870891, LOC103847639, LOC103827677, LOC103865997,
LOC103861737, LOC103841213, LOC103853819, LOC103851602, LOC103854532, LOC103833198, LOC103870783, LOC103835087, LOC103867816, LOC103832639, LOC103872460, LOC103864121, LOC103853198, LOC103868317, LOC103834687, LOC103863611, LOC103854202, LOC103840634, LOC103834370, LOC103836362, LOC103829245, LOC103839333, LOC103827705, LOC103836727, LOC103828343,
LOC103855240, LOC103874223, LOC103865425, LOC103844327, LOC103873611, LOC103845082, LOC103830195, LOC103832197, LOC103873822, LOC103846624, LOC103873269, LOC103869937, LOC103851455, LOC103870194, LOC103865910, LOC103852810, LOC103873762, LOC103858469, LOC103857984, LOC103855290, LOC103851103, LOC103846052, LOC103841521, LOC103838962, LOC103829124,
LOC103874500, LOC103852940, LOC103866040, LOC103868417, LOC103841090, LOC103862941, LOC103831016, LOC103843230, LOC103865463, LOC103829629, LOC103839031, LOC103854886, LOC103841389, LOC103845066, LOC103870437, LOC103865454, LOC103871134, LOC103835990, LOC103856466, LOC103837230, LOC103863011, LOC103846724, LOC103855719, LOC103844838, LOC103852998,
LOC103867743, LOC103836487, LOC103850997, LOC103855815, LOC103847183, LOC103835443, LOC103873679, LOC103842649, LOC103835022, LOC103837098, LOC103844720, LOC103844420, LOC103850510, LOC103855745, LOC103833133, LOC103854667, LOC103838154, LOC103830975, LOC103833052, LOC103845105, LOC103846249, LOC103834973, LOC103857236, LOC103856582, LOC103874661,
LOC103855449, LOC103860941, LOC103852898, LOC103841087, LOC103833785, LOC103855943, LOC103843445, LOC103830776, LOC103874219, LOC103855993, LOC103868297, LOC103834151, LOC103853717, LOC103858403, LOC103870932, LOC103850401, LOC103874233, LOC103863302, LOC103872483, LOC103868206, LOC103856574, LOC103838402, LOC103857465, LOC103871825, LOC103846857,
LOC103840287, LOC103842244, LOC103842179, LOC103871490, LOC103860812, LOC103869723, LOC103847064, LOC103873942, LOC103873382, LOC103856231, LOC103858940, LOC103859582, LOC103862471, LOC103874903, LOC103872041, LOC103840560, LOC103839247, LOC103864978, LOC103837407, LOC103872216, LOC103857669, LOC103863497, LOC103836567, LOC103842484, LOC103858298,
LOC103869351, LOC103862981, LOC103844127, LOC103869210, LOC103845652, LOC103856759, LOC103861769, LOC103867425, LOC103832027, LOC103840820, LOC103846621, LOC103838726, LOC103849753, LOC103854197, LOC103848974, LOC103833156, LOC103832127, LOC103854482, LOC103870716, LOC103851587, LOC103836623, LOC103835302, LOC103860180, LOC103851270, LOC103873085,
LOC103870083, LOC103847013, LOC103834537, LOC103855630, LOC103867758, LOC103828942, LOC103839715, LOC103860686, LOC103867332, LOC103854501, LOC103872302, LOC103869938, LOC103847027, LOC103834667, LOC103850967, LOC103843193, LOC103867850, LOC103837431, LOC103845534, LOC103866161, LOC103827798, LOC103862825, LOC103831963, LOC103863051, LOC103830621,
LOC103835853, LOC103856493, LOC103832965, LOC103832751, LOC103852021, LOC103872827, LOC103832937, LOC103862355, LOC103842021, LOC103845609, LOC103865900, LOC103850365, LOC103841496, LOC103829269, LOC103828427, LOC103870530, LOC103840413, LOC103835594, LOC103837707, LOC103874827, LOC103860931, LOC103872265, LOC103867395, LOC103844740, LOC103847537,
LOC103843947, LOC103861868, LOC103873548, LOC103850855, LOC103867939, LOC103867542, LOC103856623, LOC103853285, LOC103833758, LOC103842081, LOC103841403, LOC103863708, LOC103874350, LOC103829370, LOC103866631, LOC103844116, LOC103864711, LOC103853907, LOC103852565, LOC103851840, LOC103875364, LOC103836778, LOC103848831, LOC103859837, LOC103837794,
LOC103844528, LOC103873870, LOC103837631, LOC103850318, LOC103870480, LOC103846931, LOC103861916, LOC103870223, LOC103860475, LOC103854464, LOC103873907, LOC103844162, LOC103855796, LOC103863946, LOC103873597, LOC103828396, LOC103828032, LOC103836067, LOC103830292, LOC103857620, LOC103873589, LOC103870450, LOC103856719, LOC103865810, LOC103849860,
LOC103849539, LOC103837388, LOC103851131, LOC103872340, LOC103868133, LOC103855619, LOC103868613, LOC103864318, LOC103835810, LOC103836955, LOC103848360, LOC103862975, TRNAT-GGU, LOC103873480, LOC103872541, LOC103866314, LOC103865066, LOC103874052, LOC103856437, LOC103849855, LOC103827611, LOC103842059, LOC103857081, LOC103846599, LOC103830222,
LOC103828082, LOC103862918, LOC103849699, LOC103844675, LOC103850795, LOC103827985, LOC103857026, LOC103863194, LOC103843149, LOC103865308, LOC103841519, LOC103844624, LOC103853230, LOC103855765, LOC103831722, LOC103842083, LOC103874648, LOC103849861, LOC103853870, LOC103854652, LOC103870138, LOC103856183, LOC103846325, LOC103874983, LOC103835629,
LOC103840461, LOC103846564, LOC103862814, LOC103850966, LOC103869555, LOC103842915, LOC103872851, LOC103873166, LOC103856145, LOC103835927, LOC103871599, LOC103863360, LOC103849348, LOC103832962, LOC103830854, LOC103870458, LOC103866645, LOC103851689, LOC103872971, LOC103856762, LOC103871718, LOC103832957, LOC103871674, LOC103857494, LOC103846826,
LOC103873988, LOC103866098, LOC103873404, LOC103850053, LOC103857907, LOC103832863, LOC103872896, LOC103861427, LOC103834200, LOC103846307, LOC103842519, LOC103855910, LOC103851825, LOC103866874, LOC103856368, LOC103863083, LOC103854672, LOC103864672, LOC103845183, LOC103837031, LOC103832322, LOC103854780, LOC103845691, LOC103871855, LOC103862489,
LOC103831775, LOC103843867, LOC103833125, LOC103838065, LOC103841203, LOC103866427, LOC103869755, LOC103861109, LOC103842645, LOC103854547, LOC103860752, LOC103827685, LOC103841816, LOC103838517, LOC103837787, LOC103831783, LOC103852484, LOC103843241, LOC103860885, LOC103861183, LOC103860584, LOC103849468, LOC103850081, LOC103840315, LOC103844279,
LOC103858460, LOC103847214, LOC103867647, LOC103850650, LOC103837254, LOC103857598, LOC103871467, LOC103853926, LOC103850275, LOC103852171, LOC103860529, LOC103873526, LOC103864100, LOC103857225, LOC103853650, LOC103847808, LOC103845461, LOC103852945, LOC103862716, LOC103852783, LOC103849184, LOC103869156, LOC103868174, LOC103873572, LOC103874026,
LOC103845805, LOC103852912, LOC103867620, LOC103847966, LOC103853314, LOC103847108, LOC103830481, LOC103855854, LOC103861160, LOC103859296, LOC103870975, LOC103874245, LOC103864726, LOC103859451, LOC103866344, LOC103836501, LOC103868812, LOC103849530, LOC103866691, LOC103849030, LOC103851225, LOC103874063, LOC103874484, LOC103837211, LOC103845452,
LOC103853202, LOC103863524, LOC103861271, LOC103827662, LOC103867618, LOC103870317, LOC103834785, LOC103865866, LOC103866272, LOC103872360, LOC103845416, LOC103861037, LOC103861243, LOC103838743, LOC103859335, LOC103844543, LOC103842211, LOC103839737, LOC103867183, LOC103862420, LOC103870113, LOC103871763, LOC103830881, LOC103870659, LOC103858409,
LOC103843427, LOC103847074, LOC103840712, LOC103872406, LOC103833332, LOC103837861, LOC103871891, LOC103861584, LOC103829139, LOC103867200, LOC103840291, LOC103838507, LOC103864729, LOC103836465, LOC103858267, LOC103857693, LOC103841039, LOC103837354, LOC103827730, LOC103841626, LOC103847323, LOC103874834, LOC103852745, LOC103863605, LOC103852645,
LOC103875026, LOC103839670, LOC103831037, LOC103868021, LOC103864472, LOC103868176, LOC103861695, LOC103873276, LOC103845193, LOC103829486, LOC103827674, LOC103857561, LOC103872961, LOC103829128, LOC103845636, LOC103850582, LOC103865738, LOC103845410, LOC103872583, LOC103830780, LOC103851217, LOC103868515, LOC103873175, LOC103860433, LOC103833341,
LOC103850278, LOC103839988, LOC103831926, LOC103849653, LOC103843873, LOC103835338, LOC103858107, LOC103862116, LOC103828955, LOC103865961, LOC103849842, LOC103857490, LOC103854560, LOC103848957, LOC103854182, LOC103871384, LOC103842323, LOC103844032, LOC103864401, LOC103837595, LOC103837126, LOC103854101, LOC103828113, LOC103839899, LOC103862243,
LOC103842094, LOC103836231, LOC103834402, LOC103847994, LOC103833022, LOC103828802, LOC103872586, LOC103849730, LOC103839135, LOC103859664, LOC103859509, LOC103852272, LOC103851814, LOC103842126, LOC103853879, LOC103850255, LOC103829067, LOC103841009, LOC103834080, LOC103830267, LOC103841076, LOC103835866, LOC103857809, LOC103835203, TRNAW-CCA,
LOC103865892, LOC103866317, LOC103845398, LOC103873636, LOC103846349, LOC103847021, LOC103861812, LOC103850750, LOC103874104, LOC103841693, LOC103828968, LOC103841488, LOC103863338, LOC103833347, LOC103872774, LOC103847933, LOC103846872, LOC103869116, LOC103846461, LOC103864170, LOC103827513, LOC103834635, LOC103843844, LOC103859953, LOC103851415,
LOC103863274, LOC103866459, LOC103867992, LOC103831690, LOC103846137, LOC103856919, LOC103851838, LOC103852330, LOC103843982, LOC103843226, LOC103861540, LOC103863866, LOC103873155, LOC103868083, LOC103859183, LOC103840829, LOC103871794, LOC103869546, LOC103831740, LOC103832429, LOC103841101, LOC103873838, LOC103864371, LOC103833933, LOC103853407,
LOC103858716, LOC103836835, LOC103845818, LOC103861317, LOC103840204, LOC103840742, LOC103850306, LOC103842756, LOC103843447, LOC103866705, LOC103828078, LOC103846626, LOC103838571, LOC103859907, LOC103844672, LOC103864488, LOC103858328, LOC103850284, LOC103861507, LOC103868669, LOC103842540, LOC103856380, LOC103855840, LOC103832481, LOC103833101,
LOC103860549, LOC103868575, LOC103853613, LOC103843655, LOC103842900, LOC103836538, LOC103856618, LOC103864983, LOC103860276, LOC103870602, LOC103844330, LOC103855178, LOC103830561, LOC103846979, LOC103827823, LOC103855752, LOC103847123, LOC103828983, LOC103850308, LOC103873076, LOC103857035, LOC103839924, LOC103858502, TRNAV-CAC, LOC103844254,
LOC103827505, LOC103861712, LOC103830433, LOC103868835, LOC103852147, LOC103835112, LOC103863893, LOC103858612, LOC103859824, LOC103845048, LOC103850147, LOC103867555, LOC103875417, LOC103833717, LOC103842257, LOC103849801, LOC103855212, LOC103870420, LOC103856980, LOC103854987, LOC103829020, LOC103869128, LOC103871942, LOC103846096, LOC103873765,
LOC103848419, LOC103838094, LOC103844224, LOC103841354, LOC103844198, LOC103836249, LOC103838027, LOC103851989, LOC103834863, LOC103828963, LOC103836523, LOC103852611, LOC103865624, LOC103845633, LOC103874662, LOC103839374, LOC103841132, LOC103834827, LOC103849981, LOC103837734, LOC103829650, LOC103845785, LOC103828643, MIR171E, LOC103844354,
LOC103835362, LOC103850985, LOC103856488, LOC103836068, LOC103854496, LOC103871514, LOC103833522, LOC103852214, LOC103839967, LOC103856939, LOC103865739, LOC103829487, LOC103859485, LOC103831607, LOC103835389, LOC103862241, LOC103864884, LOC103864984, LOC103874281, LOC103858115, LOC103870584, LOC103838723, LOC103846968, LOC103830262, LOC103844086,
LOC103854223, LOC103836026, LOC103856756, LOC103870201, LOC103851516, LOC103857848, LOC103859432, LOC103835364, LOC103861280, LOC103860113, LOC103858730, LOC103859732, LOC103845927, LOC103870298, LOC103846384, LOC103862494, LOC103851594, LOC103838479, LOC103846293, LOC103871061, LOC103875084, LOC103857568, LOC103844616, LOC103843879, LOC103852373,
LOC103856695, LOC103836271, LOC103869083, LOC103866879, LOC103829076, LOC103837560, LOC103857046, LOC103870936, LOC103842643, LOC103864918, LOC103850718, LOC103852662, LOC103851299, LOC103856846, LOC103846830, LOC103861159, LOC103829920, LOC103866292, LOC103871512, LOC103869470, LOC103862168, LOC103854520, LOC103867151, LOC103869858, LOC103862272,
LOC103851997, LOC103874138, LOC103845440, LOC103829995, LOC103835715, LOC103864842, LOC103870401, LOC103868158, LOC103830921, LOC103871144, LOC103865570, LOC103838156, LOC103843200, LOC103851437, LOC103839653, LOC103855338, LOC103874507, LOC103828505, LOC103850931, LOC103853740, LOC103869945, LOC103834526, LOC103829354, LOC103849715, LOC103871534,
LOC103864069, LOC103871716, LOC103858471, LOC103834386, LOC103838672, LOC103837291, LOC103843161, LOC103861497, LOC103836177, LOC103867632, LOC103870121, LOC103854538, LOC103843458, LOC103856220, LOC103859316, LOC103859173, LOC103870315, LOC103860201, LOC103847804, LOC103872322, LOC103865248, LOC103835363, LOC103851904, LOC103856125, LOC103843083,
LOC103841143, LOC103867153, LOC103858963, LOC103848077, LOC103873466, LOC103860956, LOC103834382, LOC103852631, LOC103830431, LOC103871017, LOC103846274, LOC103827514, LOC103865826, LOC103835318, LOC103830279, LOC103827888, LOC103834891, LOC103846661, LOC103870155, LOC103839524, LOC103865328, LOC103866520, LOC103839668, LOC103865949, LOC103843145,
LOC103827736, LOC103868625, LOC103859774, LOC103855415, LOC103837512, LOC103840172, LOC103848485, LOC103835981, LOC103833887, LOC103866901, LOC103837832, LOC103841118, LOC103829404, LOC103859496, LOC103873792, LOC103827750, LOC103847634, LOC103873433, LOC103856146, LOC103844972, LOC103839048, LOC103850941, LOC103835486, LOC103854463, LOC103841809,
LOC103836749, LOC103862572, LOC103837175, LOC103872536, LOC103839220, LOC103860560, LOC103868193, LOC103829472, LOC103865846, LOC103874427, LOC103862549, LOC103835859, LOC103842434, LOC103850890, LOC103867794, LOC103847326, LOC103837877, LOC103829509, LOC103849752, LOC103854260, LOC103842602, LOC103864160, LOC103831273, LOC103867910, LOC103854868,
LOC103834110, LOC103869215, LOC103843887, LOC103855607, LOC103852953, LOC103875460, LOC103857058, LOC103861875, LOC103870005, LOC103848984, LOC103839088, LOC103869093, LOC103830669, LOC103849369, LOC103846056, LOC103872402, LOC103855419, LOC103848563, LOC103856351, LOC103842851, LOC103850938, LOC103862061, LOC103831913, LOC103851638, LOC103853825,
LOC103867218, LOC103870850, LOC103837890, LOC103838240, LOC103866099, LOC103833883, LOC103835721, LOC103862594, LOC103853523, LOC103870029, LOC103845918, LOC103846272, LOC103836159, LOC103872986, LOC103829127, LOC103868409, LOC103855857, LOC103868185, LOC103850942, LOC103851192, LOC103858266, MIR159A, LOC103853387, LOC103843014, LOC103831832,
LOC103868202, LOC103844358, LOC103842012, LOC103860450, LOC103834759, LOC103866208, LOC103863196, LOC103852863, LOC103857030, LOC103853005, LOC103858256, LOC103828155, LOC103835599, LOC103833911, LOC103843656, LOC103828541, LOC103874415, LOC103861188, LOC103834483, LOC103849695, LOC103874110, LOC103830843, LOC103842916, LOC103864982, LOC103866806,
LOC103864369, LOC103863802, LOC103836136, LOC103846561, LOC103859075, LOC103842698, LOC103830938, LOC103831038, LOC103860103, LOC103836801, LOC103869377, LOC103848633, LOC103850212, LOC103845350, LOC103869929, LOC103831744, LOC103864876, LOC103840212, LOC103853173, LOC103859990, LOC103870982, LOC103867523, LOC103857493, LOC103838611, LOC103846994,
LOC103857470, LOC103843337, LOC103846932, LOC103871679, LOC103839469, LOC103828056, LOC103872907, LOC103850991, LOC103866160, LOC103839314, LOC103842579, LOC103837430, LOC103858924, LOC103871130, TRNAL-AAG, LOC103872298, LOC103834610, LOC103871842, LOC103838530, LOC103874112, LOC103860755, LOC103847312, LOC103851866, LOC103847583, LOC103853481,
LOC103865617, LOC103828014, LOC103866400, LOC103859402, LOC103840972, LOC103837057, LOC103842050, LOC103833496, LOC103831761, LOC103867190, LOC103865238, LOC103836548, LOC103831161, LOC103874299, LOC103866601, LOC103873806, LOC103847451, LOC103843509, LOC103843640, LOC103851870, LOC103844267, LOC103852377, LOC103846676, LOC103865705, LOC103862330,
LOC103841826, LOC103856736, LOC103868373, LOC103843018, LOC103874744, LOC103874817, LOC103837879, LOC103868948, LOC103857147, LOC103875240, LOC103866864, LOC103839995, LOC103842959, LOC103867677, LOC103831694, LOC103827602, LOC103860950, LOC103858877, LOC103846843, LOC103871847, LOC103862148, LOC103832130, LOC103854938, LOC103852122, LOC103869732,
LOC103845993, LOC103854763, LOC103863631, LOC103831525, LOC103838120, LOC103832289, LOC103863005, LOC103863382, LOC103839890, LOC103840043, LOC103865638, LOC103837735, LOC103837844, LOC103853084, LOC103847205, LOC103853053, LOC103866469, LOC103829800, LOC103857929, LOC103835789, LOC103850468, LOC103830454, LOC103863750, LOC103854872, LOC103863951,
LOC103853784, LOC103847787, LOC103873384, LOC103848130, LOC103851102, LOC103871308, LOC103845971, LOC103859757, LOC103839193, LOC103842810, LOC103852230, LOC103870246, LOC103864338, LOC103829504, LOC103834085, LOC103858015, LOC103852491, LOC103845637, LOC103867343, LOC103843585, LOC103833422, LOC103868127, LOC103874425, LOC103830810, LOC103866740,
LOC103855181, LOC103863613, LOC103869336, LOC103871996, LOC103853817, LOC103832585, LOC103831452, LOC103839530, LOC103857089, LOC103849698, LOC103846312, LOC103858439, LOC103871499, LOC103855280, LOC103831947, LOC103864319, LOC103843581, LOC103827828, LOC103840050, LOC103842441, LOC103853411, LOC103832432, LOC103834742, LOC103847677, LOC103844446,
LOC103850276, LOC103838195, LOC103837749, LOC103840059, LOC103850226, LOC103874731, LOC103860086, LOC103861003, LOC103841491, LOC103874421, LOC103850110, LOC103853662, LOC103873290, LOC103830841, LOC103873224, LOC103850263, LOC103862484, LOC103854439, LOC103856764, LOC103847252, LOC103847997, LOC103860633, LOC103868027, LOC103867896, LOC103829400,
LOC103834212, LOC103867228, LOC103829778, LOC103831711, LOC103867660, LOC103852560, LOC103872201, LOC103852205, LOC103828596, TRNAD-GUC, LOC103859943, LOC103871041, LOC103860430, LOC103870536, LOC103848541, LOC103869922, LOC103868166, LOC103860461, LOC103836864, LOC103874988, LOC103838730, LOC103839160, LOC103870564, LOC103847000, LOC103845311,
LOC103858242, LOC103856090, LOC103865241, LOC103865785, LOC103852279, LOC103858646, LOC103857841, LOC103837799, LOC103838557, LOC103842082, LOC103854975, LOC103869157, LOC103863396, LOC103860069, LOC103832631, LOC103830836, LOC103842624, LOC103839236, LOC103854957, LOC103857095, LOC103875336, LOC103855496, LOC103859401, LOC103860540, LOC103871930,
LOC103857311, LOC103847668, LOC103852285, LOC103840602, LOC103866722, LOC103860369, LOC103851012, LOC103844186, LOC103868379, LOC103869664, LOC103846498, LOC103854292, LOC103840233, LOC103851925, LOC103853657, LOC103845164, LOC103852127, LOC103872248, LOC103860972, LOC103834437, LOC103850696, LOC103833375, LOC103831885, LOC103867064, LOC103864365,
LOC103853694, LOC103849569, LOC103828178, TRNAP-CGG, LOC103836367, LOC103851061, LOC103869078, LOC103862748, LOC103850798, LOC103844101, LOC103865157, LOC103829029, LOC103840180, LOC103848652, LOC103835471, LOC103827824, LOC103836854, LOC103872318, LOC103843156, LOC103843831, LOC103855900, LOC103840282, LOC103862250, LOC103853515, LOC103870886,
LOC103847106, LOC103857938, LOC103845325, LOC103835710, LOC103846738, LOC103828104, LOC103836390, LOC103855504, LOC103850480, LOC103860350, LOC103850828, LOC103839975, LOC103857237, LOC103840835, LOC103850626, LOC103844807, LOC103858349, LOC103827946, LOC103861908, LOC103864501, LOC103851662, LOC103847464, LOC103860269, LOC103871341, LOC103837035,
LOC103870608, LOC103862878, LOC103833501, LOC103829921, LOC103828723, LOC103857779, LOC103862432, LOC103829083, LOC103842404, LOC103858447, LOC103868426, LOC103828257, LOC103865403, LOC103861139, LOC103837011, LOC103868335, LOC103856363, LOC103857132, LOC103828727, LOC103834650, LOC103870784, LOC103869570, LOC103836765, LOC103859773, LOC103856405

Regulon: LOC103858179 targets
